Vitamin B6 metabolism in Dorea longicatena ERR1022309
Subsystem of AGORA2 Dorea longicatena ERR1022309, a genome-scale metabolic model of Dorea longicatena ERR1022309, version 2.01. It holds 11 reactions and 12 genes.

reaction | equation | compartment | EC | gene rule | PMID
E4PD: Erythrose 4-phosphate dehydrogenase | D-Erythrose 4-phosphate + H2O + NAD+ <=> 4-Phospho-D-erythronate + 2 H+ + NADH | cytosol | 1.2.1.72 | ERR1022309.contigs.RAST.CDS.2871 or ERR1022309.contigs.RAST.CDS.329 or ERR1022309.contigs.RAST.CDS.330 | -
PLPS: Pyridoxine biosynthesis glutamine amidotransferase | Glyceraldehyde 3-phosphate + L-glutamine + D-ribulose 5-phosphate(2-) => L-glutamate + 3 H2O + H+ + phosphate + Pyridoxal 5-phosphate | cytosol | 2.4.2.- | ERR1022309.contigs.RAST.CDS.2293 or ERR1022309.contigs.RAST.CDS.2294 | -
OHPBAT: O-Phospho-4-hydroxy-L-threonine:2-oxoglutarate aminotransferase | L-glutamate + 2-Oxo-3-hydroxy-4-phosphobutanoate <=> 2-Oxoglutarate + O-Phospho-4-hydroxy-L-threonine | cytosol | 2.6.1.52 | ERR1022309.contigs.RAST.CDS.1468 | -
4HTHRS: 4-Hydroxy-L-threonine synthase | H2O + O-Phospho-4-hydroxy-L-threonine => 4-Hydroxy-L-threonine + phosphate | cytosol | 4.2.3.1 | ERR1022309.contigs.RAST.CDS.1861 | -
PHTHRDH: NAD-dependent threonine 4-phosphate dehydrogenase | NAD+ + O-Phospho-4-hydroxy-L-threonine <=> 2-Amino-3-oxo-4-phosphonooxybutyrate + H+ + NADH | cytosol | 1.1.1.262 | ERR1022309.contigs.RAST.CDS.2432 or ERR1022309.contigs.RAST.CDS.1755 | -
PYDAMK: Pyridoxamine Kinase | ATP + Pyridoxamine => ADP + H+ + Pyridoxamine 5-phosphate | cytosol | 2.7.1.35 | ERR1022309.contigs.RAST.CDS.2710 or ERR1022309.contigs.RAST.CDS.912 | -
PYAM5POr: Pyridoxamine 5-Phosphate Oxidase | H2O + O2 + Pyridoxamine 5-phosphate => Hydrogen peroxide + Ammonium + Pyridoxal 5-phosphate | cytosol | 1.4.3.5 | ERR1022309.contigs.RAST.CDS.1018 | -
PYDXK: Pyridoxal Kinase | ATP + Pyridoxal => ADP + H+ + Pyridoxal 5-phosphate | cytosol | 2.7.1.35 | ERR1022309.contigs.RAST.CDS.2710 or ERR1022309.contigs.RAST.CDS.912 | -
PYDXNK: Pyridoxine Kinase | ATP + Pyridoxine => ADP + H+ + Pyridoxine 5-phosphate | cytosol | 2.7.1.35 | ERR1022309.contigs.RAST.CDS.2710 or ERR1022309.contigs.RAST.CDS.912 | -
PDX5PO: Pyridoxine 5-Phosphate Oxidase | O2 + Pyridoxine 5-phosphate => Hydrogen peroxide + Pyridoxal 5-phosphate | cytosol | 1.4.3.5 | ERR1022309.contigs.RAST.CDS.1018 | -
PDX5PO2: pyridoxine 5-phosphate oxidase (anaerboic | NAD+ + Pyridoxine 5-phosphate => H+ + NADH + Pyridoxal 5-phosphate | cytosol | 1.4.3.5 | - | -

Genes: ERR1022309.contigs.RAST.CDS.1861, ERR1022309.contigs.RAST.CDS.2871, ERR1022309.contigs.RAST.CDS.329, ERR1022309.contigs.RAST.CDS.330, ERR1022309.contigs.RAST.CDS.1468, ERR1022309.contigs.RAST.CDS.1018, ERR1022309.contigs.RAST.CDS.2432, ERR1022309.contigs.RAST.CDS.1755, ERR1022309.contigs.RAST.CDS.2293, ERR1022309.contigs.RAST.CDS.2294, ERR1022309.contigs.RAST.CDS.2710, ERR1022309.contigs.RAST.CDS.912